Organism: Bifidobacterium cuniculi. Proteins placed by automatic annotation (unreviewed entries).

Sub-pathway: L-histidine from 5-phospho-alpha-D-ribose 1-diphosphate
Step 1 of 9: ATP phosphoribosyltransferase (EC 2.4.2.17). Genes: hisG (BCUN_0782, A0A087AVZ9)
  1-(5-phospho-beta-D-ribosyl)-ATP + diphosphate = 5-phospho-alpha-D-ribose 1-diphosphate + ATP [RHEA:18473]
Step 2 of 9: phosphoribosyl-ATP diphosphatase (EC 3.6.1.31). Genes: hisE (BCUN_0781, A0A087AVZ8)
  1-(5-phospho-beta-D-ribosyl)-ATP + H2O = 1-(5-phospho-beta-D-ribosyl)-5'-AMP + diphosphate + H(+) [RHEA:22828]
Step 3 of 9: phosphoribosyl-AMP cyclohydrolase (EC 3.5.4.19); phosphoribosyl-ATP diphosphatase (EC 3.6.1.31). Genes: hisI (BCUN_0768, A0A087AVY7)
  1-(5-phospho-beta-D-ribosyl)-5'-AMP + H2O = 1-(5-phospho-beta-D-ribosyl)-5-[(5-phospho-beta-D-ribosylamino)methylideneamino]imidazole-4-carboxamide [RHEA:20049]
  1-(5-phospho-beta-D-ribosyl)-ATP + H2O = 1-(5-phospho-beta-D-ribosyl)-5'-AMP + diphosphate + H(+) [RHEA:22828]
Step 4 of 9: 1-(5-phosphoribosyl)-5-[(5-phosphoribosylamino)methylideneamino]imidazole-4-carboxamide isomerase (EC 5.3.1.16). Genes: hisA (BCUN_1698, A0A087ART8)
  1-(5-phospho-beta-D-ribosyl)-5-[(5-phospho-beta-D-ribosylamino)methylideneamino]imidazole-4-carboxamide = 5-[(5-phospho-1-deoxy-D-ribulos-1-ylimino)methylamino]-1-(5-phospho-beta-D-ribosyl)imidazole-4-carboxamide [RHEA:15469]
Step 5 of 9: imidazole glycerol-phosphate synthase (EC 4.3.2.10). Genes: hisF (BCUN_0767, A0A087AVY6)
  5-[(5-phospho-1-deoxy-D-ribulos-1-ylimino)methylamino]-1-(5-phospho-beta-D-ribosyl)imidazole-4-carboxamide + L-glutamine = D-erythro-1-(imidazol-4-yl)glycerol 3-phosphate + 5-amino-1-(5-phospho-beta-D-ribosyl)imidazole-4-carboxamide + L-glutamate + H(+) [RHEA:24793]
Step 5 of 9: imidazole glycerol-phosphate synthase (EC 4.3.2.10); glutaminase (EC 3.5.1.2). Genes: hisH (BCUN_1697, A0A087ART7)
  5-[(5-phospho-1-deoxy-D-ribulos-1-ylimino)methylamino]-1-(5-phospho-beta-D-ribosyl)imidazole-4-carboxamide + L-glutamine = D-erythro-1-(imidazol-4-yl)glycerol 3-phosphate + 5-amino-1-(5-phospho-beta-D-ribosyl)imidazole-4-carboxamide + L-glutamate + H(+) [RHEA:24793]
  L-glutamine + H2O = L-glutamate + NH4(+) [RHEA:15889]
Step 6 of 9: imidazoleglycerol-phosphate dehydratase (EC 4.2.1.19). Genes: hisB (BCUN_1695, A0A087ART5)
  D-erythro-1-(imidazol-4-yl)glycerol 3-phosphate = 3-(imidazol-4-yl)-2-oxopropyl phosphate + H2O [RHEA:11040]
Step 7 of 9: histidinol-phosphate transaminase (EC 2.6.1.9). Genes: hisC (BCUN_1694, A0A087ART4)
  L-histidinol phosphate + 2-oxoglutarate = 3-(imidazol-4-yl)-2-oxopropyl phosphate + L-glutamate [RHEA:23744]
Step 9 of 9: histidinol dehydrogenase (EC 1.1.1.23). Genes: hisD (BCUN_1693, A0A087ART3)
  L-histidinol + 2 NAD(+) + H2O = L-histidine + 2 NADH + 3 H(+) [RHEA:20641]

Pathway: L-histidine biosynthesis (amino-acid biosynthesis) in Bifidobacterium cuniculi.
